Pathway: Riboflavin metabolism - Acuticoccus sp. I52.16.1
KEGG pathway acut00740
Organism: Acuticoccus sp. I52.16.1 (Prokaryotes > Bacteria > Alphaproteobacteria > Acuticoccus)
The steps and any description are KEGG's general ones. This genome's genes are matched to them by orthology.
Class: Metabolism > Metabolism of cofactors and vitamins

Riboflavin biosynthesis, plants and bacteria, GTP => riboflavin/FMN/FAD (module M00125, partly present)
Step 1: GTP => 2,5-Diamino-6-(5-phospho-D-ribosylamino)pyrimidin-4(3H)-one. GTP + 4 H2O <=> Formate + 2,5-Diamino-6-(5-phospho-D-ribosylamino)pyrimidin-4(3H)-one + 2 Orthophosphate (R00425, EC 3.5.4.25). Catalysed by GTP cyclohydrolase II: MRB58_00980; 3,4-dihydroxy 2-butanone 4-phosphate synthase / GTP cyclohydrolase II: MRB58_06325, ribB (MRB58_14330).
Step 2: 2,5-Diamino-6-(5-phospho-D-ribosylamino)pyrimidin-4(3H)-one => 5-Amino-6-(5'-phosphoribosylamino)uracil. 2,5-Diamino-6-(5-phospho-D-ribosylamino)pyrimidin-4(3H)-one + H2O <=> 5-Amino-6-(5'-phosphoribosylamino)uracil + Ammonia (R03459, EC 3.5.4.26). Catalysed by diaminohydroxyphosphoribosylaminopyrimidine deaminase / 5-amino-6-(5-phosphoribosylamino)uracil reductase: ribD (MRB58_18435).
Step 3: 5-Amino-6-(5'-phosphoribosylamino)uracil => 5-Amino-6-(5'-phospho-D-ribitylamino)uracil. 5-Amino-6-(5'-phospho-D-ribitylamino)uracil + NADP+ <=> 5-Amino-6-(5'-phosphoribosylamino)uracil + NADPH + H+ (R03458, EC 1.1.1.193). Catalysed by diaminohydroxyphosphoribosylaminopyrimidine deaminase / 5-amino-6-(5-phosphoribosylamino)uracil reductase: ribD.
Step 4: 5-Amino-6-(5'-phospho-D-ribitylamino)uracil => 5-Amino-6-(1-D-ribitylamino)uracil. Reaction R07280. No gene is listed for this step.
Step 5: New starting compound: D-Ribulose 5-phosphate => L-3,4-Dihydroxybutan-2-one 4-phosphate. D-Ribulose 5-phosphate <=> L-3,4-Dihydroxybutan-2-one 4-phosphate + Formate (R07281, EC 4.1.99.12). Catalysed by 3,4-dihydroxy 2-butanone 4-phosphate synthase / GTP cyclohydrolase II: MRB58_06325, ribB.
Step 6: 5-Amino-6-(1-D-ribitylamino)uracil + L-3,4-Dihydroxybutan-2-one 4-phosphate => 6,7-Dimethyl-8-(D-ribityl)lumazine. 5-Amino-6-(1-D-ribitylamino)uracil + L-3,4-Dihydroxybutan-2-one 4-phosphate <=> 6,7-Dimethyl-8-(D-ribityl)lumazine + 2 H2O + Orthophosphate (R04457, EC 2.5.1.78). Catalysed by 6,7-dimethyl-8-ribityllumazine synthase: ribH (MRB58_18445).
Step 7: 6,7-Dimethyl-8-(D-ribityl)lumazine => Riboflavin. 2 6,7-Dimethyl-8-(D-ribityl)lumazine <=> Riboflavin + 5-Amino-6-(1-D-ribitylamino)uracil (R00066, EC 2.5.1.9). Catalysed by riboflavin synthase: MRB58_18440.
Step 8: Riboflavin => FMN. ATP + Riboflavin <=> ADP + FMN (R00549, EC 2.7.1.26). Catalysed by riboflavin kinase / FMN adenylyltransferase: MRB58_13160.
Step 9: FMN => FAD. ATP + FMN <=> Diphosphate + FAD (R00161, EC 2.7.7.2). Catalysed by riboflavin kinase / FMN adenylyltransferase: MRB58_13160.
